Organism: Jeotgalibacillus soli. Proteins placed by automatic annotation (unreviewed entries).

Sub-pathway: GMP from XMP (L-Gln route)
Step 1 of 1: GMP synthase (glutamine-hydrolyzing) (EC 6.3.5.2). Genes: guaA (KP78_06530, A0A0C2VP32)
  XMP + L-glutamine + ATP + H2O = GMP + L-glutamate + AMP + diphosphate + 2 H(+) [RHEA:11680]

Pathway: GMP biosynthesis (purine metabolism) in Jeotgalibacillus soli.
